CDP-diacylglycerol degradation in Rahnella woolbedingensis

Class: Phospholipid metabolism. Proteins placed by automatic annotation (unreviewed entries).

Sub-pathway: phosphatidate from CDP-diacylglycerol
Step 1 of 1: CDP-diacylglycerol diphosphatase (EC 3.6.1.26). Genes: cdh (D6C13_11125, A0A419N930)
  a CDP-1,2-diacyl-sn-glycerol + H2O = a 1,2-diacyl-sn-glycero-3-phosphate + CMP + 2 H(+) [RHEA:15221]
